Pyridoxal 5'-phosphate salvage in Pedobacter psychroterrae

Class: Cofactor metabolism. Proteins placed by automatic annotation (unreviewed entries).

Sub-pathway: pyridoxal 5'-phosphate from pyridoxine 5'-phosphate
Step 1 of 1: pyridoxal 5'-phosphate synthase (EC 1.4.3.5). Genes: pdxH (EZ437_11985, A0A4R0NQU3)
  pyridoxine 5'-phosphate + O2 = pyridoxal 5'-phosphate + H2O2 [RHEA:15149]
  pyridoxamine 5'-phosphate + O2 + H2O = pyridoxal 5'-phosphate + H2O2 + NH4(+) [RHEA:15817]
